One subsystem of EMBL GEMs Janibacter limosus NBRC 16128, a genome-scale metabolic model of Janibacter limosus NBRC 16128: 4 reactions and 2 genes.
The model file names no subsystems; reactions are grouped by the subsystem or pathway that their identifiers have in BiGG, VMH, KEGG or MetaCyc, so a group may be only a fragment of its pathway.

1. Benzoate CoA ligase, EC 6.2.1.25
   ATP + CoA + 4 H+ + Benzoate -> AMP + Diphosphate + Benzoyl-CoA  (cytosol)
   Genes: WP_068259616.1

2. Succinyl:benzoate CoA transferase
   4 H+ + Succinyl-CoA + Benzoate <-> Succinate + Benzoyl-CoA  (cytosol)
   Genes: WP_084349442.1

3. Succinyl:4-hydroxybenzoate CoA transferase
   4-Hydroxybenzoate + Succinyl-CoA <-> Succinate + 4 hydroxybenoyl CoA  (cytosol)
   Genes: WP_084349442.1

4. 4-hydroxybenzoate--coenzyme A ligase, EC 6.2.1.27
   4-Hydroxybenzoate + ATP + CoA -> AMP + Diphosphate + 4 hydroxybenoyl CoA  (cytosol)
   Genes: WP_068259616.1

Genes: WP_068259616.1, WP_084349442.1

Subsystem: Aromatic Compound degradation